Paraburkholderia_fungorum_MAG_01__testmultiplegenomes_RAST_fbamodel_SEED_model (TheMEMOLab/SalmonMicrobialGenomeAtlas_SMGA): Pentose and glucuronate interconversions
Organism: Paraburkholderia fungorum
3 reactions and 3 genes.
The model file names no subsystems; reactions are grouped by the subsystem or pathway that their identifiers have in BiGG, VMH, KEGG or MetaCyc, so a group may be only a fragment of its pathway.

1. UDP glucose NAD plus 6 oxidoreductase (rxn00211_c0), EC 1.1.1.22
   H2O + 2 NAD + UDP-glucose ⇌ 2 NADH + 3 H+ + UDPglucuronate  (cytosol_0)
   Genes: Paraburkholderia_fungorum_MAG_01__testmultiplegenomes.RAST.CDS.1213

2. D xylose aldose ketose isomerase (rxn01044_c0), EC 5.3.1.5
   Xylose ⇌ D-Lyxulose  (cytosol_0)
   Genes: Paraburkholderia_fungorum_MAG_01__testmultiplegenomes.RAST.CDS.1818

3. D altronate hydro lyase 2 dehydro 3 deoxy D gluconate forming (rxn01122_c0), EC 4.2.1.7
   D-Altronate → H2O + 2-keto-3-deoxygluconate  (cytosol_0)
   Genes: Paraburkholderia_fungorum_MAG_01__testmultiplegenomes.RAST.CDS.900